Organism: Pseudomonas oryzae. Proteins placed by automatic annotation (unreviewed entries).

Sub-pathway: (S)-malate from isocitrate
Step 2 of 2: malate synthase (EC 2.3.3.9). Genes: glcB (SAMN05216221_1621, A0A1H1RGG9), glcB (SAMN05216221_3016, A0A1H1WAA0)
  glyoxylate + acetyl-CoA + H2O = (S)-malate + CoA + H(+) [RHEA:18181]

Pathway: glyoxylate cycle (carbohydrate metabolism) in Pseudomonas oryzae.
